Tricarboxylic acid cycle in Marinobacterium halophilum

Class: Carbohydrate metabolism. Proteins placed by automatic annotation (unreviewed entries).

Sub-pathway: succinate from succinyl-CoA (ligase route)
Step 1 of 1: succinate--CoA ligase (ADP-forming) (EC 6.2.1.5); succinate--CoA ligase (GDP-forming) (EC 6.2.1.4). Genes: sucD (CLV44_105114, A0A2P8F0H1), sucC (CLV44_105115, A0A2P8F0I3)
  succinate + ATP + CoA = succinyl-CoA + ADP + phosphate [RHEA:17661]
  GTP + succinate + CoA = succinyl-CoA + GDP + phosphate [RHEA:22120]

Sub-pathway: fumarate from succinate (eukaryal route)
Step 1 of 1: succinate dehydrogenase (EC 1.3.5.1). Genes: CLV44_105120 (A0A2P8F0I5)
  a quinone + succinate = fumarate + a quinol [RHEA:40523]

Sub-pathway: (S)-malate from fumarate
Step 1 of 1: fumarate hydratase (EC 4.2.1.2). Genes: fumC (CLV44_11723, A0A2P8ESR3)
  (S)-malate = fumarate + H2O [RHEA:12460]

Sub-pathway: oxaloacetate from (S)-malate (quinone route)
Step 1 of 1: malate dehydrogenase (quinone) (EC 1.1.5.4). Genes: mqo (CLV44_113101, A0A2P8EUW4)
  (S)-malate + a quinone = a quinol + oxaloacetate [RHEA:46012]

Sub-pathway: isocitrate from oxaloacetate
Step 1 of 2: citrate synthase (unknown stereospecificity) (EC 2.3.3.16); citrate (Si)-synthase (EC 2.3.3.1). Genes: CLV44_105123 (A0A2P8F0H4)
  oxaloacetate + acetyl-CoA + H2O = citrate + CoA + H(+) [RHEA:16845]
Step 1 of 2: citrate synthase (unknown stereospecificity) (EC 2.3.3.16); citrate (Si)-synthase (EC 2.3.3.1); 2-methylcitrate synthase (EC 2.3.3.5). Genes: CLV44_10523 (A0A2P8F088)
  oxaloacetate + acetyl-CoA + H2O = citrate + CoA + H(+) [RHEA:16845]
  propanoyl-CoA + oxaloacetate + H2O = (2S,3S)-2-methylcitrate + CoA + H(+) [RHEA:23780]
Step 2 of 2: aconitate hydratase (EC 4.2.1.3); 2-methylisocitrate dehydratase (EC 4.2.1.99). Genes: CLV44_12271 (A0A2P8EQY3), CLV44_10689 (A0A2P8EZM1)
  citrate = D-threo-isocitrate [RHEA:10336]
  (2S,3R)-3-hydroxybutane-1,2,3-tricarboxylate = 2-methyl-cis-aconitate + H2O [RHEA:17941]

Not placed at a step:
Other members. Genes: CLV44_105121 (A0A2P8F0I7)
